Virion - Ebolavirus, Lyssavirus and Morbillivirus - Octopus bimaculoides (California two-spot octopus)
KEGG pathway obi03265
Organism: Octopus bimaculoides (California two-spot octopus) (Eukaryotes > Animals > other Protostomes > Mollusks)
Derived from the reference map by orthology, which does not show that the pathway is active here.
Class: Genetic Information Processing > Information processing in viruses

[Genes]
- 106869623: NPC intracellular cholesterol transporter 1 [K12385]
- 106877256: LOW QUALITY PROTEIN: patched domain-containing protein 3-like [K12385]
- 106878297: neural cell adhesion molecule 2 isoform X1 [K06491]
- 106874456: tumor necrosis factor receptor superfamily member 16 [K02583]
